# RNA processing > pre-mRNA splicing > U2-type-intron-specific major spliceosome > U2 small nuclear ribonucleoprotein particle (snRNP) > pre-mRNA splicing factor (SFPS/DRT111)

Organism: Carpinus fangiana
Source: MapMan bin assignment (PLAZA 5.0)

Genes assigned to this bin (1):
- Cfa000824

Identifier: 16.2.1.2.8
Parent bin: RNA processing > pre-mRNA splicing > U2-type-intron-specific major spliceosome > U2 small nuclear ribonucleoprotein particle (snRNP)
